# Scf00814.g21978 targets

Organism: Utricularia gibba
Source: PlantRegMap
Method: promoter scan with the factor's binding motif, no further support

Genes with the motif in their promoter (1843):
Scf00030.g3805, Scf00069.g6777, Scf00448.g17851, Scf00023.g3082, Scf00681.g20760, Scf00897.g22580, Scf00776.g21654, Scf00042.g4823, Scf00527.g19034, Scf00606.g20013, Scf00046.g5158, Scf00029.g3736, Scf00694.g20874, Scf00033.g4025, Scf00230.g13280, Scf00006.g1196, Scf00303.g15070, Scf00472.g18239, Scf00508.g18773, Scf01120.g23804, Scf00210.g12664, Scf00324.g15484, Scf00081.g7411, Scf00031.g3857, Scf00056.g5899,
Scf01177.g24054, Scf00742.g21331, Scf00004.g819, Scf00004.g780, Scf01185.g24081, Scf00024.g3188, Scf00039.g4551, Scf00002.g402, Scf00227.g13174, Scf00046.g5153, Scf01486.g24912, Scf00480.g18348, Scf00038.g4497, Scf00315.g15319, Scf00241.g13553, Scf00016.g2305, Scf00212.g12736, Scf00285.g14667, Scf00493.g18576, Scf00046.g5159, Scf00056.g5911, Scf00005.g927, Scf00060.g6144, Scf00321.g15428, Scf00420.g17375,
Scf00397.g16946, Scf00237.g13480, Scf00029.g3727, Scf00367.g16359, Scf00025.g3335, Scf02045.g25594, Scf00590.g19835, Scf01906.g25477, Scf00278.g14476, Scf00118.g9344, Scf01122.g23812, Scf00251.g13811, Scf00812.g21961, Scf00080.g7349, Scf00466.g18139, Scf00067.g6599, Scf00110.g8970, Scf01043.g23427, Scf00017.g2425, Scf00035.g4244, Scf00156.g10868, Scf01339.g24555, Scf00727.g21195, Scf00313.g15254, Scf00115.g9205,
Scf00010.g1661, Scf02777.g26006, Scf00002.g551, Scf00965.g23010, Scf00498.g18643, Scf01110.g23757, Scf00198.g12255, Scf00874.g22410, Scf00288.g14717, Scf00519.g18950, Scf00165.g11238, Scf00007.g1323, Scf00146.g10463, Scf03137.g26137, Scf00017.g2424, Scf03388.g26212, Scf00443.g17768, Scf00020.g2785, Scf00449.g17876, Scf00290.g14783, Scf00008.g1342, Scf00041.g4789, Scf00039.g4569, Scf00424.g17432, Scf00016.g2347,
Scf00397.g16948, Scf00015.g2173, ctg60557.g28463, Scf00801.g21881, Scf00516.g18919, Scf00484.g18414, Scf00017.g2430, Scf00021.g2894, Scf00368.g16393, Scf00013.g2030, Scf00069.g6740, Scf00314.g15277, Scf01729.g25285, Scf00001.g199, Scf00198.g12272, Scf00693.g20865, Scf00052.g5620, Scf00007.g1328, Scf00303.g15074, Scf00588.g19808, Scf00118.g9340, Scf00585.g19782, Scf01367.g24635, Scf00017.g2487, Scf00038.g4469,
Scf00088.g7808, Scf00040.g4668, Scf00009.g1506, Scf00012.g1864, Scf00017.g2433, Scf02441.g25848, Scf00571.g19611, Scf00064.g6432, Scf00060.g6172, Scf00397.g16960, Scf00620.g20152, Scf00897.g22573, Scf00290.g14784, Scf01552.g25049, Scf00046.g5197, Scf00024.g3178, Scf00253.g13862, Scf00094.g8167, Scf00279.g14516, Scf00858.g22291, Scf00203.g12455, Scf00016.g2386, Scf00159.g10988, Scf00053.g5680, Scf00993.g23160,
Scf00301.g15016, Scf00040.g4638, Scf00399.g16987, Scf00072.g6890, Scf00166.g11267, Scf00034.g4142, Scf01370.g24644, Scf04331.g26429, Scf00785.g21741, Scf00270.g14277, Scf00090.g7951, Scf00574.g19644, Scf00033.g4087, Scf01086.g23654, Scf00140.g10263, Scf00186.g11867, Scf00010.g1696, Scf00023.g3144, Scf00055.g5808, Scf00164.g11188, Scf00090.g7909, Scf00069.g6723, Scf00500.g18680, Scf00276.g14433, Scf00561.g19466,
Scf00005.g966, Scf00477.g18296, Scf00012.g1828, Scf00006.g1174, Scf00055.g5797, Scf00006.g1093, Scf00015.g2258, Scf00584.g19768, Scf00020.g2774, Scf00001.g396, Scf00028.g3535, Scf00053.g5710, Scf00603.g19981, Scf00192.g12040, Scf00870.g22379, Scf00283.g14609, Scf00200.g12326, Scf00111.g9015, Scf00105.g8730, Scf00063.g6413, Scf00089.g7890, Scf00003.g628, Scf00134.g10093, Scf00647.g20424, Scf00385.g16726,
Scf00271.g14318, Scf00685.g20786, Scf00087.g7748, Scf00063.g6398, Scf00351.g16051, Scf00385.g16720, Scf00029.g3673, Scf01521.g24995, Scf00789.g21781, Scf00054.g5736, Scf00056.g5936, Scf00178.g11609, Scf00012.g1901, Scf00153.g10752, ctg19356.g27330, Scf00149.g10617, Scf00007.g1267, Scf00233.g13362, Scf01612.g25129, Scf00061.g6230, Scf00501.g18694, Scf00229.g13233, Scf00009.g1540, Scf00487.g18478, Scf00115.g9189,
Scf01139.g23896, Scf00574.g19649, Scf00198.g12290, Scf00202.g12398, Scf00487.g18480, Scf00977.g23074, Scf00495.g18602, Scf00181.g11708, Scf01403.g24728, Scf00238.g13503, Scf00529.g19057, Scf00231.g13294, Scf00736.g21291, Scf00230.g13281, Scf00903.g22618, Scf00020.g2825, Scf00015.g2191, Scf00199.g12300, Scf00002.g531, Scf00220.g12991, Scf01117.g23787, Scf00069.g6731, Scf00007.g1234, Scf00362.g16292, Scf00024.g3176,
Scf00597.g19909, Scf00611.g20074, Scf00264.g14123, Scf01940.g25505, Scf00039.g4548, Scf01141.g23910, Scf00296.g14916, Scf01002.g23203, Scf00009.g1530, Scf00264.g14111, Scf00290.g14778, Scf00266.g14181, Scf00487.g18477, Scf00084.g7609, Scf00316.g15329, Scf00058.g6068, Scf00049.g5394, Scf00315.g15316, Scf00678.g20743, Scf00003.g641, Scf00072.g6865, Scf00227.g13184, Scf00020.g2831, Scf00102.g8570, Scf01016.g23273,
Scf00071.g6833, Scf01309.g24470, Scf03524.g26244, Scf00352.g16092, Scf00741.g21322, Scf00047.g5220, Scf00340.g15824, Scf00214.g12795, Scf00389.g16794, Scf00611.g20073, Scf01413.g24750, Scf00058.g6069, Scf00198.g12262, Scf00027.g3461, Scf00278.g14480, Scf00051.g5539, Scf00565.g19516, Scf00035.g4255, Scf00023.g3135, Scf00573.g19637, Scf00002.g581, Scf00034.g4172, Scf00531.g19084, Scf00625.g20192, Scf00001.g219,
Scf00006.g1094, Scf00071.g6836, Scf00406.g17123, Scf00410.g17194, Scf00982.g23108, Scf00010.g1663, Scf00128.g9816, ctg12124.g26804, Scf00091.g7965, Scf00158.g10961, ctg10190.g26611, Scf00007.g1317, Scf00009.g1541, Scf00261.g14063, Scf00062.g6299, Scf00058.g6055, ctg21667.g27446, Scf00149.g10605, Scf02055.g25597, Scf00827.g22064, Scf00134.g10094, Scf00345.g15919, Scf04339.g26432, Scf00197.g12230, Scf00246.g13688,
Scf00047.g5278, Scf00060.g6147, Scf00061.g6241, Scf00023.g3076, Scf00001.g316, Scf00937.g22823, Scf00511.g18824, Scf00078.g7224, Scf00029.g3735, Scf00126.g9712, Scf00437.g17666, Scf00151.g10711, Scf00648.g20448, Scf00446.g17825, Scf00036.g4348, Scf00006.g1175, ctg32703.g27861, Scf00354.g16136, Scf01116.g23785, Scf00026.g3401, Scf00510.g18806, Scf00105.g8712, Scf00037.g4439, Scf01189.g24098, Scf00349.g16004,
Scf00113.g9123, Scf00051.g5518, Scf00229.g13257, Scf00055.g5818, Scf01190.g24102, Scf00840.g22160, Scf00934.g22806, Scf01515.g24981, Scf00361.g16272, Scf00539.g19190, Scf02083.g25628, Scf00696.g20897, Scf00619.g20134, Scf00204.g12477, Scf00297.g14958, Scf00523.g18996, Scf00458.g18022, Scf00238.g13505, Scf00004.g803, Scf00564.g19511, Scf00602.g19975, Scf00005.g1024, Scf00486.g18467, Scf00091.g7988, Scf00649.g20453,
Scf00379.g16609, Scf00197.g12226, Scf00076.g7127, Scf00080.g7343, Scf00015.g2156, Scf00191.g12025, Scf00187.g11894, Scf00179.g11641, Scf00595.g19885, Scf00213.g12781, Scf00063.g6368, Scf00354.g16137, Scf03060.g26112, Scf00233.g13361, Scf00146.g10464, Scf00091.g7968, Scf00198.g12287, Scf00034.g4155, Scf00663.g20606, ctg59568.g28442, Scf00816.g21984, Scf00167.g11300, Scf00669.g20661, Scf00102.g8557, Scf00227.g13171,
Scf00590.g19840, Scf00142.g10356, Scf00557.g19425, Scf00676.g20728, ctg35425.g27954, Scf00048.g5344, Scf00008.g1407, Scf00014.g2124, Scf00438.g17679, Scf00069.g6722, Scf00030.g3780, Scf00816.g21993, Scf02091.g25636, Scf00036.g4364, Scf00177.g11574, Scf00718.g21107, Scf00677.g20731, Scf00682.g20766, Scf00308.g15189, Scf00231.g13297, Scf00628.g20226, Scf00039.g4549, Scf00521.g18984, Scf01347.g24579, Scf00611.g20071,
Scf00346.g15951, Scf00996.g23173, Scf00205.g12500, Scf00873.g22400, Scf00056.g5889, Scf02628.g25946, Scf00003.g621, Scf00005.g1021, Scf00241.g13559, Scf01134.g23867, ctg42634.g28145, Scf00635.g20308, Scf00812.g21962, Scf00700.g20936, Scf00058.g6060, ctg29082.g27736, Scf00012.g1897, Scf00602.g19972, Scf00084.g7619, Scf00580.g19720, Scf00001.g299, Scf00113.g9126, Scf00853.g22269, Scf00144.g10405, Scf00257.g13960,
Scf00371.g16441, Scf00036.g4312, Scf00071.g6845, Scf00851.g22255, Scf00335.g15712, Scf00697.g20910, Scf00603.g19992, Scf00107.g8791, Scf00023.g3129, Scf00069.g6747, Scf00076.g7131, Scf00015.g2223, Scf00198.g12265, Scf00294.g14846, ctg40470.g28095, Scf00031.g3914, Scf00570.g19588, Scf00238.g13519, Scf00080.g7339, Scf02083.g25627, ctg36254.g27983, Scf00035.g4285, Scf00160.g11014, Scf00045.g5095, Scf00042.g4828,
Scf00566.g19537, Scf00001.g247, Scf00323.g15470, Scf00318.g15359, Scf00248.g13723, Scf00032.g3963, Scf00074.g7013, Scf00236.g13440, Scf00747.g21386, Scf00368.g16394, Scf00393.g16870, Scf00156.g10874, Scf00228.g13213, Scf00321.g15418, Scf00328.g15562, Scf00139.g10245, Scf03293.g26182, Scf00016.g2366, Scf00392.g16854, Scf00036.g4299, Scf00103.g8608, Scf00425.g17449, Scf00080.g7333, Scf00045.g5056, Scf00205.g12510,
Scf00018.g2524, Scf00124.g9624, Scf00130.g9912, Scf00081.g7400, Scf00268.g14224, Scf00101.g8518, Scf00054.g5776, Scf00789.g21780, Scf00020.g2807, Scf00223.g13060, Scf00163.g11172, Scf00231.g13304, ctg12432.g26832, ctg20310.g27386, Scf00483.g18394, Scf00634.g20296, Scf02587.g25926, Scf00151.g10678, Scf04486.g26468, Scf00703.g20974, Scf00035.g4278, Scf00226.g13160, Scf00060.g6204, Scf00057.g5991, Scf00162.g11133,
Scf00702.g20959, Scf00155.g10826, Scf00148.g10544, Scf00527.g19028, Scf00028.g3571, Scf01141.g23911, Scf01099.g23715, Scf00095.g8187, Scf00147.g10535, Scf00390.g16820, Scf00237.g13479, Scf00184.g11790, Scf01934.g25500, Scf01238.g24269, Scf00698.g20915, Scf00054.g5742, Scf00113.g9133, Scf00394.g16895, Scf00689.g20818, Scf00619.g20133, Scf00237.g13472, Scf00380.g16628, Scf00035.g4250, Scf00089.g7865, Scf00689.g20819,
Scf00200.g12356, Scf01571.g25074, Scf00074.g6976, Scf00022.g2998, Scf03866.g26314, Scf00117.g9284, Scf00133.g10011, Scf00053.g5676, Scf00439.g17696, Scf00213.g12766, Scf02151.g25687, Scf01260.g24333, Scf01520.g24991, Scf00108.g8870, Scf00146.g10493, Scf01110.g23758, Scf00001.g84, Scf00209.g12643, Scf00430.g17534, Scf00467.g18151, Scf02933.g26067, Scf00246.g13689, Scf00640.g20354, Scf00572.g19626, Scf00060.g6215,
Scf01757.g25310, Scf00014.g2149, Scf00859.g22302, Scf00170.g11429, Scf00417.g17322, Scf00605.g20007, Scf00293.g14821, ctg24644.g27569, Scf00207.g12562, Scf00012.g1829, Scf00061.g6220, Scf00132.g9996, Scf00092.g8033, Scf00011.g1734, Scf00053.g5711, Scf00472.g18237, Scf00834.g22110, Scf00290.g14780, Scf00810.g21945, Scf00081.g7396, Scf00101.g8519, Scf00134.g10066, Scf00956.g22951, Scf00057.g5952, Scf00122.g9564,
Scf00149.g10618, Scf00084.g7603, Scf00009.g1517, Scf00025.g3303, Scf00305.g15117, Scf00374.g16507, Scf00018.g2523, Scf00013.g2060, Scf00118.g9353, Scf01023.g23310, Scf00048.g5330, Scf00367.g16368, Scf00710.g21045, Scf00649.g20452, Scf00021.g2866, Scf00786.g21748, Scf00101.g8529, Scf00286.g14678, Scf00156.g10873, Scf00008.g1437, Scf00208.g12601, Scf00828.g22076, Scf00021.g2927, Scf00002.g406, Scf00015.g2232,
Scf00076.g7105, Scf00840.g22155, Scf00066.g6562, Scf00123.g9607, Scf00049.g5383, Scf00043.g4958, Scf01422.g24780, Scf00037.g4374, Scf00033.g4052, Scf00096.g8238, Scf00064.g6435, Scf01546.g25031, Scf00029.g3664, Scf00016.g2377, Scf01033.g23372, Scf00293.g14824, Scf00350.g16042, Scf00106.g8772, Scf00090.g7898, Scf00107.g8797, Scf00168.g11321, Scf00295.g14895, Scf00545.g19292, Scf00100.g8471, Scf00036.g4344,
Scf01342.g24572, Scf00069.g6726, Scf00022.g3006, Scf00098.g8389, Scf00634.g20294, Scf00033.g4077, Scf00009.g1549, Scf00372.g16470, Scf00574.g19652, Scf00865.g22351, Scf00321.g15429, Scf00024.g3183, Scf00634.g20297, Scf01173.g24044, Scf00117.g9280, Scf00627.g20218, Scf00023.g3136, Scf00102.g8585, Scf00054.g5735, Scf00060.g6207, Scf00190.g11983, Scf00112.g9059, Scf02838.g26026, Scf00138.g10189, Scf00537.g19173,
Scf00868.g22365, Scf00958.g22964, Scf00714.g21063, Scf00285.g14653, Scf00013.g1996, Scf00572.g19620, Scf00078.g7202, Scf02055.g25598, Scf00429.g17515, Scf00222.g13056, Scf00301.g15024, Scf00706.g21000, Scf00118.g9383, Scf00036.g4371, Scf02594.g25929, Scf00388.g16771, Scf00118.g9364, Scf00114.g9166, Scf00117.g9310, Scf00481.g18351, Scf00729.g21217, Scf00066.g6582, Scf00449.g17870, Scf00059.g6142, Scf00706.g21006,
Scf00072.g6889, Scf00012.g1861, Scf00196.g12179, Scf00010.g1613, Scf00312.g15230, Scf00076.g7120, Scf00303.g15078, Scf00094.g8125, Scf00575.g19657, Scf00016.g2340, Scf00264.g14119, Scf00100.g8422, Scf00103.g8605, Scf00624.g20182, Scf00041.g4764, Scf00337.g15762, Scf00001.g374, Scf00536.g19156, Scf00013.g2031, Scf00005.g936, Scf00021.g2893, Scf00873.g22402, Scf00205.g12497, Scf00158.g10938, Scf00315.g15323,
Scf00025.g3252, Scf00035.g4282, Scf00022.g3027, Scf00846.g22220, Scf00046.g5157, Scf00098.g8349, Scf00082.g7486, Scf00004.g755, Scf00112.g9070, Scf00150.g10648, Scf00061.g6229, Scf00010.g1634, Scf00946.g22871, Scf00061.g6239, Scf00132.g9990, Scf00070.g6791, Scf00014.g2090, Scf00044.g4973, Scf00014.g2130, ctg12233.g26815, Scf00959.g22972, Scf00238.g13512, Scf00014.g2120, Scf00323.g15468, Scf00315.g15314,
Scf00088.g7834, Scf00003.g612, Scf00206.g12531, Scf00626.g20204, Scf00154.g10798, Scf00250.g13780, Scf00277.g14446, Scf00109.g8918, Scf00362.g16287, Scf00073.g6947, Scf00019.g2747, Scf00072.g6869, Scf00147.g10508, Scf00108.g8867, Scf00130.g9903, Scf00041.g4713, Scf00124.g9618, Scf00780.g21688, Scf00329.g15595, Scf00327.g15551, Scf00393.g16875, Scf00204.g12492, Scf01475.g24895, Scf00330.g15616, Scf00057.g5964,
Scf00648.g20440, Scf00021.g2865, Scf00244.g13631, Scf01331.g24541, Scf00710.g21044, Scf00183.g11751, Scf00193.g12107, Scf02127.g25670, Scf00104.g8653, Scf01011.g23247, Scf00049.g5355, Scf00258.g13979, Scf00079.g7283, Scf00065.g6496, Scf00408.g17155, Scf00186.g11858, Scf00056.g5935, Scf00416.g17292, Scf00247.g13710, Scf01552.g25052, Scf00092.g8047, Scf00736.g21283, Scf00232.g13330, Scf00663.g20605, Scf00625.g20197,
Scf00851.g22257, Scf00613.g20089, Scf00202.g12415, Scf00840.g22154, Scf00815.g21982, Scf00118.g9385, Scf00002.g423, Scf00170.g11413, Scf00392.g16853, Scf00088.g7792, Scf00580.g19725, Scf00237.g13477, Scf00242.g13588, Scf00675.g20716, Scf00752.g21431, Scf00010.g1607, Scf00566.g19534, Scf01099.g23711, Scf00003.g586, Scf00006.g1082, Scf01440.g24822, Scf00029.g3717, Scf00186.g11835, Scf00848.g22234, Scf01280.g24393,
Scf00033.g4098, Scf00039.g4557, Scf00059.g6128, Scf00052.g5579, Scf00571.g19610, Scf00100.g8423, Scf00081.g7410, Scf00138.g10194, Scf00135.g10106, Scf00645.g20414, Scf00568.g19551, Scf00341.g15860, Scf01109.g23752, Scf00014.g2148, Scf01201.g24141, Scf00239.g13531, Scf02403.g25834, Scf00781.g21704, Scf00160.g11023, Scf00260.g14036, Scf00051.g5552, Scf00054.g5773, Scf00543.g19267, Scf00285.g14666, Scf00575.g19668,
Scf00046.g5152, Scf00483.g18400, Scf00064.g6448, Scf00422.g17404, Scf00953.g22925, Scf00663.g20611, Scf00725.g21183, Scf00003.g712, Scf00340.g15835, Scf00180.g11703, Scf00015.g2213, Scf00390.g16810, Scf00007.g1274, Scf00072.g6876, Scf00566.g19538, ctg11521.g26744, Scf00260.g14017, Scf00350.g16022, Scf00380.g16625, Scf00674.g20700, Scf00657.g20543, Scf00251.g13801, Scf01397.g24710, Scf00591.g19848, Scf02725.g25990,
Scf00008.g1341, Scf00228.g13193, Scf02068.g25614, Scf00206.g12540, Scf00419.g17365, Scf00138.g10199, Scf00110.g8976, Scf00244.g13641, Scf00008.g1462, Scf00131.g9952, Scf00078.g7237, Scf01388.g24675, Scf00080.g7356, Scf00517.g18930, Scf00745.g21372, Scf01249.g24297, Scf00278.g14474, Scf00281.g14551, Scf01301.g24441, Scf00439.g17695, Scf00186.g11859, Scf00001.g362, Scf00012.g1837, Scf00032.g3950, Scf00960.g22975,
Scf00699.g20933, Scf00368.g16404, Scf00021.g2937, Scf00288.g14732, Scf00227.g13189, Scf00197.g12224, Scf00845.g22207, Scf00225.g13117, Scf00012.g1836, Scf01937.g25503, Scf00009.g1486, Scf00020.g2817, Scf00293.g14823, Scf00924.g22757, Scf01119.g23800, Scf00183.g11766, Scf00061.g6221, Scf01218.g24204, Scf00481.g18361, Scf00598.g19916, Scf00001.g245, Scf00358.g16211, Scf00154.g10785, Scf00164.g11213, Scf01037.g23396,
Scf00236.g13465, Scf00117.g9332, Scf00752.g21422, Scf00115.g9175, Scf00490.g18549, Scf00056.g5945, ctg24992.g27583, Scf00107.g8834, Scf00957.g22955, Scf00112.g9039, Scf00051.g5545, Scf00911.g22668, Scf00151.g10701, Scf00228.g13209, Scf00536.g19155, Scf00040.g4669, Scf00131.g9931, Scf01112.g23767, Scf00293.g14815, Scf00097.g8323, Scf00007.g1265, Scf00351.g16074, Scf00386.g16730, Scf00379.g16613, Scf00485.g18443,
Scf00765.g21549, Scf01895.g25466, Scf00055.g5862, Scf00472.g18236, Scf00197.g12229, Scf00139.g10238, Scf00204.g12476, Scf00827.g22065, Scf00638.g20326, Scf00642.g20373, Scf00404.g17090, Scf00022.g2997, Scf04669.g26525, Scf00125.g9704, Scf00349.g15994, Scf00027.g3446, Scf00485.g18437, Scf00100.g8419, Scf01272.g24367, Scf01349.g24590, Scf00104.g8646, Scf00375.g16516, Scf00453.g17939, Scf00057.g5974, Scf01550.g25039,
Scf00096.g8235, Scf00377.g16572, Scf00293.g14830, Scf00079.g7275, Scf00089.g7878, Scf00133.g10033, Scf00098.g8373, Scf00110.g8962, Scf00038.g4509, Scf00148.g10542, Scf00128.g9819, Scf00220.g12986, Scf00107.g8837, Scf00006.g1136, Scf00877.g22425, Scf00535.g19145, Scf00001.g198, Scf00284.g14643, Scf00344.g15913, Scf00236.g13447, Scf00119.g9413, Scf00058.g6062, Scf00512.g18843, Scf00694.g20877, Scf00358.g16197,
Scf01790.g25353, Scf00201.g12362, Scf00267.g14196, Scf00407.g17135, Scf00234.g13401, Scf00037.g4389, Scf00089.g7864, Scf00772.g21629, Scf00167.g11305, Scf00021.g2878, Scf00315.g15318, Scf00398.g16973, Scf00038.g4470, Scf00092.g8048, Scf00361.g16262, Scf00015.g2216, Scf00083.g7533, Scf00392.g16847, Scf00231.g13303, Scf00081.g7409, Scf00001.g203, Scf00196.g12173, Scf00055.g5863, Scf00695.g20888, Scf00035.g4210,
Scf00102.g8566, ctg16329.g27122, Scf00063.g6354, Scf00021.g2895, Scf00312.g15232, Scf00044.g4986, Scf00354.g16123, Scf00702.g20958, Scf00306.g15158, Scf00380.g16626, Scf01930.g25495, Scf00326.g15536, Scf00001.g52, Scf00405.g17095, Scf00415.g17272, Scf00031.g3870, Scf02746.g25994, Scf00234.g13394, Scf00054.g5728, Scf00880.g22455, Scf01097.g23703, Scf00806.g21925, Scf00002.g452, Scf00211.g12710, Scf00020.g2824,
Scf03614.g26260, Scf00199.g12318, Scf00314.g15282, Scf00269.g14249, Scf00274.g14381, Scf00434.g17609, Scf01046.g23442, Scf00849.g22243, Scf00057.g5980, Scf00772.g21628, Scf00493.g18564, Scf00581.g19727, Scf00003.g592, Scf01519.g24989, Scf00023.g3109, Scf00063.g6390, Scf00977.g23072, Scf00145.g10457, Scf00097.g8330, Scf00625.g20190, Scf00569.g19572, Scf00123.g9606, Scf01393.g24689, Scf00025.g3261, Scf00389.g16788,
Scf00411.g17212, Scf00162.g11146, Scf00092.g8020, Scf00237.g13473, Scf00046.g5195, Scf00092.g8011, Scf01053.g23478, Scf00018.g2522, Scf00040.g4640, Scf00119.g9405, Scf00039.g4589, Scf00067.g6635, Scf00304.g15104, Scf00269.g14261, Scf00532.g19100, Scf00585.g19781, Scf00416.g17287, Scf00173.g11513, Scf00033.g4034, Scf00363.g16305, Scf00398.g16967, Scf01300.g24439, Scf00114.g9141, Scf00020.g2808, Scf00024.g3169,
Scf00001.g51, Scf00025.g3310, Scf00020.g2770, Scf00656.g20532, Scf00446.g17817, Scf00367.g16377, Scf02365.g25807, Scf00221.g13013, Scf00357.g16191, Scf00017.g2439, Scf00243.g13619, Scf00133.g10051, Scf00015.g2262, Scf00021.g2932, Scf00374.g16499, Scf00017.g2503, Scf00242.g13607, Scf00572.g19621, Scf00026.g3426, Scf01152.g23959, Scf04652.g26521, Scf00109.g8917, Scf00086.g7673, Scf00230.g13289, Scf00274.g14363,
Scf00199.g12317, Scf00131.g9940, Scf00212.g12733, Scf00485.g18436, Scf01452.g24845, Scf00032.g3946, Scf00019.g2750, Scf00309.g15205, Scf00016.g2336, Scf00076.g7119, Scf00059.g6083, Scf01012.g23251, Scf00076.g7128, Scf00129.g9841, Scf01150.g23950, Scf00158.g10960, Scf00427.g17481, Scf00005.g986, Scf00628.g20225, Scf00111.g9017, Scf01254.g24310, Scf00209.g12642, Scf00133.g10015, Scf00660.g20557, Scf00019.g2689,
Scf00061.g6240, Scf00773.g21635, Scf02400.g25832, Scf00178.g11631, Scf00780.g21690, Scf00151.g10679, Scf00743.g21348, Scf00900.g22599, Scf00435.g17636, ctg39401.g28068, Scf00286.g14676, Scf00037.g4386, Scf00944.g22862, Scf00626.g20207, Scf00161.g11091, Scf00047.g5270, Scf00598.g19913, Scf01420.g24770, Scf00092.g8051, Scf01551.g25043, Scf00150.g10666, Scf00357.g16177, Scf00234.g13382, Scf00317.g15344, Scf00093.g8112,
Scf00902.g22610, Scf00033.g4032, Scf00767.g21570, Scf00609.g20057, Scf00019.g2666, Scf00260.g14041, Scf00049.g5348, Scf00531.g19085, Scf00149.g10610, Scf00008.g1388, Scf00047.g5252, Scf00043.g4929, Scf00189.g11948, Scf00020.g2800, Scf00005.g947, Scf00133.g10009, Scf00192.g12062, Scf00006.g1129, Scf01118.g23792, Scf00035.g4243, Scf00286.g14687, Scf00238.g13492, ctg10412.g26623, Scf00534.g19130, Scf00033.g4097,
Scf03636.g26264, Scf00222.g13031, Scf00745.g21365, Scf01380.g24657, Scf00363.g16318, Scf00018.g2525, Scf00026.g3415, Scf00048.g5322, Scf00039.g4609, Scf00006.g1103, Scf00397.g16947, Scf02565.g25915, Scf00178.g11632, ctg32703.g27860, Scf00072.g6879, Scf01102.g23732, Scf02162.g25695, Scf00901.g22601, Scf00516.g18913, Scf00443.g17766, Scf00516.g18912, Scf00058.g6061, Scf00084.g7613, Scf00073.g6944, Scf00060.g6152,
Scf00298.g14971, Scf01625.g25148, Scf00334.g15701, Scf00027.g3433, Scf01330.g24538, Scf00242.g13580, Scf00012.g1831, Scf00056.g5910, Scf00168.g11334, Scf00538.g19183, Scf00170.g11397, Scf00060.g6151, Scf03205.g26156, Scf00754.g21443, Scf00013.g1954, Scf00086.g7723, Scf00131.g9944, Scf01409.g24740, Scf00292.g14806, Scf01502.g24948, Scf00022.g3073, Scf00828.g22078, Scf00020.g2786, Scf00602.g19973, Scf00047.g5236,
Scf04355.g26437, Scf00018.g2570, Scf00597.g19903, Scf00228.g13199, Scf00062.g6348, Scf00074.g7010, Scf00283.g14607, Scf00272.g14336, Scf00170.g11430, Scf00053.g5661, Scf00186.g11842, Scf00008.g1467, Scf00067.g6648, Scf00599.g19940, Scf00921.g22740, Scf00095.g8182, Scf04379.g26447, Scf00034.g4160, Scf00139.g10243, Scf02309.g25778, Scf00102.g8551, Scf00061.g6258, Scf03069.g26115, Scf00536.g19163, Scf00205.g12499,
Scf00921.g22735, Scf00334.g15690, Scf00115.g9212, Scf00950.g22902, Scf00147.g10510, Scf00072.g6899, Scf01203.g24150, Scf00533.g19117, Scf00188.g11922, Scf00022.g2991, Scf00190.g11997, Scf00469.g18188, Scf00001.g112, Scf00619.g20137, Scf00001.g64, Scf00351.g16054, Scf00063.g6422, Scf00158.g10942, Scf00425.g17439, Scf00860.g22307, Scf00449.g17872, Scf00169.g11376, Scf00052.g5616, Scf00728.g21207, Scf00445.g17807,
Scf00236.g13450, Scf00037.g4388, Scf00034.g4188, Scf00270.g14274, Scf00050.g5445, Scf00034.g4115, Scf00051.g5565, Scf00081.g7389, Scf00216.g12871, Scf00299.g14979, Scf01449.g24838, Scf00103.g8611, Scf00106.g8775, Scf00719.g21111, Scf00170.g11412, Scf00674.g20712, Scf01082.g23623, Scf00028.g3551, Scf00687.g20806, Scf00391.g16834, Scf00242.g13605, Scf00331.g15630, Scf00506.g18767, Scf00375.g16517, Scf00169.g11358,
Scf00125.g9674, Scf00213.g12780, Scf00033.g4026, Scf00147.g10524, Scf00648.g20441, Scf00125.g9703, Scf00017.g2401, Scf00158.g10959, Scf00006.g1184, Scf00384.g16718, Scf00206.g12529, Scf00110.g8969, Scf01988.g25548, Scf00996.g23172, Scf00019.g2691, Scf00012.g1866, Scf00650.g20469, Scf00067.g6618, Scf00212.g12726, Scf00220.g12992, Scf00863.g22324, Scf00693.g20870, Scf00037.g4398, Scf00008.g1465, Scf01009.g23235,
Scf00786.g21755, Scf00076.g7134, Scf00019.g2674, Scf00031.g3859, Scf00096.g8237, Scf00408.g17167, Scf00431.g17547, Scf00500.g18679, Scf00098.g8372, Scf00051.g5520, Scf00019.g2737, Scf00086.g7698, Scf00022.g3040, Scf00066.g6546, Scf00255.g13924, Scf00196.g12195, Scf00279.g14496, Scf00419.g17361, Scf00346.g15958, Scf00023.g3103, Scf00039.g4563, Scf04192.g26392, Scf00800.g21866, Scf00082.g7467, Scf00060.g6175,
Scf00069.g6729, Scf00458.g18031, Scf00008.g1438, Scf00011.g1731, Scf00188.g11918, Scf00098.g8341, Scf00006.g1183, Scf00375.g16518, Scf01217.g24200, Scf00007.g1327, ctg10650.g26654, Scf00331.g15633, Scf00447.g17837, Scf00573.g19631, Scf00198.g12283, Scf01011.g23242, Scf00495.g18603, Scf00043.g4930, Scf00084.g7624, Scf00050.g5442, Scf00006.g1084, Scf00179.g11642, Scf00833.g22108, Scf00090.g7907, Scf00004.g887,
Scf00134.g10084, Scf00194.g12109, Scf00006.g1156, Scf00425.g17443, Scf00053.g5681, Scf00618.g20127, Scf00031.g3850, Scf01563.g25062, Scf00088.g7798, Scf00319.g15385, Scf00591.g19858, Scf01328.g24530, Scf00012.g1852, ctg52987.g28341, Scf00572.g19618, Scf00799.g21851, Scf00038.g4532, Scf00213.g12779, Scf01049.g23461, Scf00218.g12949, Scf00349.g16017, Scf00258.g13975, Scf01111.g23762, Scf00149.g10604, Scf00214.g12812,
Scf00034.g4116, Scf00031.g3854, Scf01173.g24043, Scf00316.g15328, Scf00400.g17009, Scf00116.g9249, Scf00054.g5775, Scf01920.g25482, Scf01487.g24916, Scf00028.g3567, Scf00109.g8913, Scf00051.g5540, Scf00090.g7940, Scf00297.g14952, Scf00365.g16343, Scf01342.g24571, Scf00475.g18282, Scf00500.g18673, Scf00537.g19169, Scf00017.g2457, Scf00014.g2083, Scf00135.g10121, Scf00001.g363, Scf00119.g9398, Scf00583.g19749,
Scf00019.g2681, Scf00029.g3711, Scf01128.g23844, Scf00250.g13772, Scf00064.g6431, Scf00001.g100, Scf00583.g19758, Scf00125.g9679, Scf02380.g25817, Scf02053.g25595, Scf00027.g3505, Scf00074.g7020, Scf01007.g23222, Scf00549.g19331, Scf00002.g435, Scf00792.g21800, Scf01096.g23698, Scf00210.g12669, Scf00011.g1800, Scf00019.g2644, Scf00536.g19164, Scf00024.g3228, Scf00022.g3007, Scf00279.g14513, Scf01084.g23640,
Scf00125.g9664, Scf00033.g4054, Scf01515.g24982, Scf00248.g13731, Scf02124.g25665, Scf00352.g16080, Scf00006.g1110, Scf00447.g17839, Scf00073.g6969, Scf00001.g370, Scf00115.g9174, Scf00926.g22767, Scf01510.g24968, Scf00483.g18405, Scf00479.g18324, Scf01758.g25311, Scf01001.g23197, Scf00483.g18399, Scf00197.g12253, Scf01044.g23431, Scf01162.g24004, Scf00718.g21108, Scf00210.g12673, Scf00020.g2821, Scf00142.g10342,
Scf00047.g5279, Scf00226.g13141, Scf00648.g20447, Scf00902.g22612, Scf00034.g4117, Scf00103.g8613, Scf00010.g1614, Scf00119.g9399, Scf00002.g507, Scf00004.g754, Scf00056.g5920, Scf00007.g1275, Scf00119.g9408, Scf00213.g12782, Scf00011.g1730, Scf00588.g19822, Scf00047.g5240, Scf00188.g11926, Scf01750.g25305, Scf00104.g8667, Scf00563.g19481, ctg25528.g27617, Scf00429.g17517, Scf00205.g12512, Scf00090.g7906,
Scf00046.g5138, Scf00769.g21591, ctg12243.g26817, Scf00945.g22864, Scf00486.g18452, Scf02380.g25816, Scf00253.g13846, Scf00086.g7688, Scf02285.g25756, Scf04674.g26529, Scf01189.g24097, Scf00105.g8716, Scf00589.g19827, Scf00884.g22482, Scf00005.g982, Scf00281.g14571, Scf00730.g21229, Scf00143.g10388, Scf00341.g15851, Scf00895.g22563, Scf00338.g15788, Scf00149.g10628, Scf00535.g19141, Scf00023.g3121, Scf00001.g210,
Scf00576.g19679, Scf00544.g19274, Scf00137.g10172, Scf00003.g676, Scf00037.g4399, Scf00022.g3050, Scf00166.g11265, Scf00435.g17639, Scf00514.g18884, Scf00023.g3102, Scf00318.g15376, Scf00434.g17610, Scf01347.g24580, Scf00704.g20978, Scf00287.g14700, Scf00277.g14467, Scf00064.g6455, Scf00767.g21569, Scf00385.g16722, Scf00193.g12097, Scf00926.g22763, Scf00066.g6566, Scf00129.g9872, Scf00321.g15416, Scf00108.g8855,
Scf00434.g17619, Scf00345.g15917, Scf00050.g5435, Scf00119.g9420, Scf00248.g13734, Scf00090.g7908, Scf01102.g23731, Scf00271.g14316, Scf01322.g24509, Scf00877.g22428, Scf00088.g7829, Scf01508.g24963, Scf00195.g12151, Scf00151.g10693, Scf00430.g17538, Scf00230.g13258, Scf00198.g12286, Scf00262.g14095, Scf00524.g19019, Scf01056.g23491, Scf00018.g2637, Scf00197.g12249, Scf00653.g20491, Scf00029.g3665, Scf00374.g16500,
Scf00301.g15040, Scf00007.g1287, Scf00052.g5599, Scf00466.g18133, Scf00410.g17192, Scf00383.g16694, Scf01500.g24944, Scf00108.g8861, Scf00167.g11296, Scf00007.g1324, Scf00509.g18793, Scf00394.g16880, Scf00642.g20377, Scf00453.g17940, Scf00641.g20364, Scf00238.g13515, Scf00116.g9274, Scf00011.g1779, Scf00076.g7137, Scf00595.g19888, ctg16566.g27140, Scf00084.g7612, Scf00319.g15381, Scf01440.g24824, Scf00066.g6586,
Scf00356.g16170, Scf00162.g11134, Scf00649.g20458, Scf00503.g18716, Scf01268.g24355, Scf00336.g15747, Scf00047.g5231, Scf00122.g9557, Scf00102.g8582, Scf00367.g16365, Scf00048.g5345, Scf00495.g18606, Scf00536.g19148, Scf00540.g19222, Scf00095.g8184, Scf00011.g1717, Scf00197.g12237, Scf00762.g21521, Scf00184.g11789, Scf00024.g3242, Scf01195.g24118, Scf00129.g9862, Scf01308.g24468, Scf00195.g12163, Scf00539.g19197,
Scf00010.g1593, Scf00019.g2667, Scf00173.g11502, Scf00253.g13866, Scf00004.g747, Scf00047.g5251, Scf00059.g6074, Scf00204.g12472, Scf00354.g16128, Scf00272.g14340, Scf00002.g515, Scf00140.g10294, Scf01615.g25136, Scf00021.g2952, Scf00003.g711, Scf00094.g8169, Scf04652.g26522, Scf01568.g25070, Scf00398.g16978, Scf01330.g24535, Scf00031.g3869, Scf00922.g22742, Scf00530.g19070, Scf00230.g13276, Scf00259.g13995,
Scf00011.g1733, Scf00208.g12615, Scf00057.g5982, Scf00499.g18671, Scf01114.g23776, ctg42333.g28139, Scf00050.g5487, Scf00006.g1195, Scf00113.g9108, Scf00662.g20585, Scf00153.g10763, Scf00252.g13834, Scf00266.g14164, Scf00892.g22539, Scf00069.g6719, Scf00098.g8344, Scf00379.g16616, Scf00266.g14174, Scf04743.g26549, Scf00099.g8417, Scf00486.g18464, Scf00112.g9046, Scf00753.g21432, Scf00132.g9989, Scf01363.g24622,
Scf00157.g10914, Scf00005.g969, ctg12167.g26809, Scf00946.g22873, Scf00238.g13514, Scf00058.g6025, Scf00424.g17434, Scf00817.g21996, Scf00015.g2189, Scf00230.g13262, Scf00180.g11677, Scf00365.g16339, ctg27575.g27678, Scf00208.g12605, Scf00531.g19086, Scf00003.g658, Scf00062.g6316, Scf00076.g7133, Scf00016.g2346, Scf00162.g11118, Scf00674.g20703, Scf00787.g21757, Scf00041.g4761, Scf00150.g10665, Scf00111.g9010,
Scf00241.g13565, Scf01948.g25519, Scf00295.g14896, Scf00009.g1583, Scf00199.g12319, Scf00149.g10587, Scf00706.g21001, Scf00411.g17200, Scf00012.g1854, Scf00121.g9508, Scf00306.g15157, Scf00422.g17396, Scf00248.g13729, Scf00642.g20374, Scf00053.g5669, Scf00001.g113, Scf00379.g16617, Scf00144.g10399, Scf00126.g9729, Scf00161.g11105, Scf00048.g5325, Scf00780.g21689, Scf00236.g13464, Scf00233.g13378, Scf00026.g3404,
Scf00101.g8533, Scf00104.g8685, Scf00238.g13496, Scf00608.g20044, Scf00180.g11695, Scf00590.g19843, Scf00760.g21501, Scf00767.g21574, Scf00399.g16984, Scf01098.g23707, Scf00158.g10967, ctg12812.g26869, Scf00139.g10242, Scf00135.g10100, Scf04013.g26353, Scf00453.g17931, Scf00270.g14284, Scf00800.g21874, Scf01058.g23499, Scf00087.g7749, Scf00035.g4194, Scf01246.g24289, Scf00229.g13234, Scf00133.g10022, Scf00051.g5521,
Scf00277.g14449, Scf00107.g8787, Scf01326.g24523, Scf00211.g12709, Scf00047.g5264, Scf00737.g21300, Scf00013.g1983, Scf00274.g14386, Scf00081.g7415, Scf00267.g14211, Scf00353.g16103, Scf00142.g10355, Scf00100.g8420, Scf00946.g22877, Scf00260.g14016, Scf01946.g25511, Scf00715.g21080, Scf00008.g1355, Scf00177.g11565, Scf00207.g12569, Scf00245.g13658, Scf01168.g24023, Scf00457.g18016, Scf00160.g11045, Scf00304.g15096,
Scf01814.g25380, Scf00027.g3521, Scf01110.g23760, Scf00425.g17448, Scf01791.g25354, Scf00012.g1823, Scf00084.g7611, Scf00162.g11110, Scf00159.g11009, Scf00027.g3432, Scf00076.g7121, Scf00363.g16314, Scf00341.g15867, Scf00004.g802, Scf00049.g5349, Scf00892.g22541, Scf00022.g3026, Scf00889.g22509, Scf00006.g1130, Scf00627.g20219, Scf00001.g35, Scf00227.g13175, Scf00162.g11117, Scf00760.g21500, Scf00640.g20346,
Scf00125.g9695, Scf00231.g13309, Scf00940.g22838, Scf00733.g21258, Scf00001.g314, Scf00091.g7981, Scf00138.g10205, Scf00195.g12167, Scf00204.g12461, Scf00170.g11409, Scf00026.g3416, Scf01962.g25532, Scf00474.g18260, Scf00085.g7658, Scf00160.g11060, Scf00392.g16846, Scf00116.g9230, Scf00880.g22449
